MapMan bin: Secondary metabolism > terpenoids > carotenoid biosynthesis > xanthophylls > carotenoid hydroxylase activities > carotenoid hydroxylase
Species: Eragrostis curvula
Database: MapMan bin assignment (PLAZA 5.0)
Identifier: 9.1.6.2.1.4
Parent bin: Secondary metabolism > terpenoids > carotenoid biosynthesis > xanthophylls > carotenoid hydroxylase activities

Genes assigned to this bin (1):
- EJB05_24539
